Clusters of the STRING functional association network
Organism: Oryza glaberrima

Mostly uncharacterized, incl. Metallothionein, family 15, plant, and Cytochrome c oxidase subunit VII: I1NK85_ORYGL, I1NKA1_ORYGL, I1NRY1_ORYGL, I1NWV8_ORYGL, I1NX37_ORYGL, I1NXI1_ORYGL, I1P1Z9_ORYGL, I1P2T3_ORYGL, I1P5N3_ORYGL, I1PA91_ORYGL, I1PFE5_ORYGL, I1PFG1_ORYGL, I1PI72_ORYGL, GD1, I1PKG6_ORYGL, I1PND8_ORYGL, I1PQM8_ORYGL, I1PR96_ORYGL, I1PSY7_ORYGL, I1PWB6_ORYGL, I1Q1S3_ORYGL, I1Q3D8_ORYGL, I1Q7R5_ORYGL, I1Q7R7_ORYGL, I1Q8K0_ORYGL, I1QCD9_ORYGL, I1QCQ3_ORYGL, I1QDL1_ORYGL, I1QGH3_ORYGL, I1QML0_ORYGL, I1QR45_ORYGL, I1QVV7_ORYGL, I1QW85_ORYGL, I1QX65_ORYGL, I1QX66_ORYGL, I1QXD3_ORYGL, I1QYZ6_ORYGL, I1R2A4_ORYGL, I1R3E7_ORYGL, I1R7D0_ORYGL, I1R7D4_ORYGL, I1R7D6_ORYGL, I1R864_ORYGL
Mostly uncharacterized, incl. Cytochrome c oxidase subunit VII, and G-protein gamma-like domain: I1NKA1_ORYGL, I1NRY1_ORYGL, I1NWV8_ORYGL, I1NX37_ORYGL, I1NXI1_ORYGL, I1PFE5_ORYGL, I1PFG1_ORYGL, I1PI72_ORYGL, I1PKG6_ORYGL, I1PR96_ORYGL, I1Q1S3_ORYGL, I1Q3D8_ORYGL, I1Q8K0_ORYGL, I1QCD9_ORYGL, I1QCQ3_ORYGL, I1QDL1_ORYGL, I1QGH3_ORYGL, I1QR45_ORYGL, I1QVV7_ORYGL, I1QX65_ORYGL, I1QX66_ORYGL, I1QYZ6_ORYGL, I1R3E7_ORYGL, I1R7D6_ORYGL
Mostly uncharacterized, incl. Cytochrome c oxidase subunit VII, and G-protein gamma-like domain: I1NKA1_ORYGL, I1NRY1_ORYGL, I1NWV8_ORYGL, I1NX37_ORYGL, I1NXI1_ORYGL, I1PFE5_ORYGL, I1PI72_ORYGL, I1Q1S3_ORYGL, I1Q8K0_ORYGL, I1QCQ3_ORYGL, I1QDL1_ORYGL, I1QGH3_ORYGL, I1QR45_ORYGL, I1QVV7_ORYGL, I1QX66_ORYGL, I1QYZ6_ORYGL, I1R3E7_ORYGL, I1R7D6_ORYGL
Mixed, incl. Cytochrome c oxidase subunit VII, and Domain of unknown function DUF1995: I1NXI1_ORYGL, I1PI72_ORYGL, I1Q1S3_ORYGL, I1QDL1_ORYGL, I1QR45_ORYGL, I1R7D6_ORYGL
Mixed, incl. G-protein gamma-like domain, and Polysome: I1NKA1_ORYGL, I1NX37_ORYGL, I1PFE5_ORYGL, I1QYZ6_ORYGL, I1R3E7_ORYGL
Mixed, incl. SPOC domain, and Mitochondrion targeting sequence binding: I1PFG1_ORYGL, I1PKG6_ORYGL, I1PR96_ORYGL, I1Q3D8_ORYGL, I1QCD9_ORYGL, I1QX65_ORYGL
Mixed, incl. Metallothionein, family 15, plant, and ATG8-interacting protein 1/2: I1NK85_ORYGL, I1P1Z9_ORYGL, I1P2T3_ORYGL, I1P5N3_ORYGL, I1PA91_ORYGL, GD1, I1PND8_ORYGL, I1PQM8_ORYGL, I1PSY7_ORYGL, I1PWB6_ORYGL, I1Q7R5_ORYGL, I1Q7R7_ORYGL, I1QML0_ORYGL, I1QW85_ORYGL, I1QXD3_ORYGL, I1R2A4_ORYGL, I1R7D0_ORYGL, I1R7D4_ORYGL, I1R864_ORYGL
Mixed, incl. Metallothionein, family 15, plant, and Phytosulfokine: I1NK85_ORYGL, I1PQM8_ORYGL, I1PWB6_ORYGL, I1Q7R5_ORYGL, I1Q7R7_ORYGL, I1R7D0_ORYGL, I1R864_ORYGL
Mixed, incl. ATG8-interacting protein 1/2, and Nickel cation binding: I1P1Z9_ORYGL, I1P5N3_ORYGL, I1PA91_ORYGL, I1PSY7_ORYGL, I1QXD3_ORYGL
Mostly uncharacterized, incl. Flowering-promoting factor 1, and Ricin B-like lectin EULS3-like: I1NJI8_ORYGL, I1NL87_ORYGL, I1NUY3_ORYGL, I1P1H4_ORYGL, I1P1H9_ORYGL, I1P1I1_ORYGL, I1P363_ORYGL, I1P461_ORYGL, I1P5J4_ORYGL, I1P832_ORYGL, I1P931_ORYGL, I1PAX0_ORYGL, I1PB92_ORYGL, I1PJU8_ORYGL, I1PTA6_ORYGL, I1PVC4_ORYGL, I1PVW9_ORYGL, I1PX72_ORYGL, I1PZC5_ORYGL, I1Q0Z8_ORYGL, I1Q5U2_ORYGL, I1QDA8_ORYGL, I1QH00_ORYGL, I1QH03_ORYGL, I1QI01_ORYGL, I1QIC1_ORYGL, I1QQC9_ORYGL, I1QQF9_ORYGL, I1QUQ2_ORYGL, I1QW99_ORYGL, I1R6H7_ORYGL, I1R749_ORYGL, I1R891_ORYGL
Mixed, incl. Flowering-promoting factor 1, and Ricin B-like lectin EULS3-like: I1NJI8_ORYGL, I1NL87_ORYGL, I1NUY3_ORYGL, I1P1H4_ORYGL, I1P1H9_ORYGL, I1P1I1_ORYGL, I1P461_ORYGL, I1P5J4_ORYGL, I1P832_ORYGL, I1PAX0_ORYGL, I1PB92_ORYGL, I1PJU8_ORYGL, I1PTA6_ORYGL, I1PVC4_ORYGL, I1PVW9_ORYGL, I1PX72_ORYGL, I1PZC5_ORYGL, I1Q0Z8_ORYGL, I1QDA8_ORYGL, I1QH00_ORYGL, I1QQC9_ORYGL, I1QQF9_ORYGL, I1R6H7_ORYGL, I1R891_ORYGL
Mixed, incl. Flowering-promoting factor 1, and Ricin B-like lectin EULS3-like: I1NJI8_ORYGL, I1NL87_ORYGL, I1NUY3_ORYGL, I1P1H4_ORYGL, I1P1H9_ORYGL, I1P461_ORYGL, I1P832_ORYGL, I1PAX0_ORYGL, I1PB92_ORYGL, I1PJU8_ORYGL, I1PTA6_ORYGL, I1PVW9_ORYGL, I1PZC5_ORYGL, I1Q0Z8_ORYGL, I1QDA8_ORYGL, I1QH00_ORYGL, I1R891_ORYGL
Mixed, incl. Flowering-promoting factor 1, and Ricin B-like lectin EULS3-like: I1NJI8_ORYGL, I1NL87_ORYGL, I1NUY3_ORYGL, I1P1H4_ORYGL, I1P461_ORYGL, I1PAX0_ORYGL, I1PB92_ORYGL, I1PTA6_ORYGL, I1PVW9_ORYGL, I1PZC5_ORYGL, I1Q0Z8_ORYGL, I1QH00_ORYGL
Mixed, incl. Flowering-promoting factor 1, and Ricin B-like lectin EULS3-like: I1NJI8_ORYGL, I1NL87_ORYGL, I1P1H4_ORYGL, I1PB92_ORYGL, I1PZC5_ORYGL, I1QH00_ORYGL
Mixed, incl. Flowering-promoting factor 1, and Ricin B-like lectin EULS3-like: I1NUY3_ORYGL, I1PAX0_ORYGL, I1PTA6_ORYGL, I1PVW9_ORYGL, I1Q0Z8_ORYGL
Mixed, incl. Nuclear pore outer ring, and Nuclear pore organization: I1P363_ORYGL, I1P931_ORYGL, I1QH03_ORYGL, I1QIC1_ORYGL, I1QW99_ORYGL, I1R749_ORYGL
Mixed, incl. DVL, and Proteolipid membrane potential modulator: G2XMV0_ORYGL, I1NMC2_ORYGL, I1NPB0_ORYGL, I1NVN6_ORYGL, I1P5P9_ORYGL, I1PEC6_ORYGL, I1PRS9_ORYGL, I1PSX9_ORYGL, I1PZL3_ORYGL, I1Q039_ORYGL
Mixed, incl. DVL family, and Phytosulfokine: G2XMV0_ORYGL, I1P5P9_ORYGL, I1PEC6_ORYGL, I1PSX9_ORYGL, I1PZL3_ORYGL
Mixed, incl. ApaG domain, and PDDEXK-like family of unknown function: I1NVP6_ORYGL, I1Q4T8_ORYGL, I1QK13_ORYGL, I1QZ65_ORYGL, I1R3K9_ORYGL
Mostly uncharacterized, incl. Protein EXECUTER 1/2, and Transcription repressor OFP17: I1NJK8_ORYGL, I1NLD2_ORYGL, I1NNG2_ORYGL, I1NR18_ORYGL, I1NT58_ORYGL, I1NYB7_ORYGL, I1NZ52_ORYGL, I1P2Y7_ORYGL, I1P4C3_ORYGL, I1P4F4_ORYGL, I1P5I2_ORYGL, I1P5Q2_ORYGL, I1P7D7_ORYGL, I1PF67_ORYGL, I1PFA8_ORYGL, I1PGK4_ORYGL, I1PKK8_ORYGL, I1PMM6_ORYGL, I1PPN8_ORYGL, I1PQR0_ORYGL, I1PSS5_ORYGL, I1PUH0_ORYGL, I1PVQ7_ORYGL, I1PXY5_ORYGL, I1Q0X6_ORYGL, I1Q152_ORYGL, I1Q156_ORYGL, I1Q2M8_ORYGL, I1Q8M4_ORYGL, I1Q9V4_ORYGL, I1QA75_ORYGL, I1QAU7_ORYGL, I1QD77_ORYGL, I1QDV6_ORYGL, I1QH34_ORYGL, I1QH56_ORYGL, I1QI28_ORYGL, I1QK73_ORYGL, I1QQN2_ORYGL, I1QSC3_ORYGL, I1QSZ5_ORYGL, I1QUI6_ORYGL, I1QUI7_ORYGL, I1QVR4_ORYGL, I1R0U2_ORYGL, I1R2J8_ORYGL, I1R3I7_ORYGL, I1R8G7_ORYGL, I1R8W4_ORYGL
Mostly uncharacterized, incl. Protein EXECUTER 1/2, and Transcription repressor OFP17: I1NJK8_ORYGL, I1NNG2_ORYGL, I1NR18_ORYGL, I1NT58_ORYGL, I1NYB7_ORYGL, I1P2Y7_ORYGL, I1P4C3_ORYGL, I1P5I2_ORYGL, I1P5Q2_ORYGL, I1P7D7_ORYGL, I1PFA8_ORYGL, I1PKK8_ORYGL, I1PMM6_ORYGL, I1PPN8_ORYGL, I1PQR0_ORYGL, I1PSS5_ORYGL, I1PUH0_ORYGL, I1PXY5_ORYGL, I1Q0X6_ORYGL, I1Q152_ORYGL, I1Q156_ORYGL, I1QA75_ORYGL, I1QAU7_ORYGL, I1QD77_ORYGL, I1QDV6_ORYGL, I1QH34_ORYGL, I1QH56_ORYGL, I1QI28_ORYGL, I1QK73_ORYGL, I1QQN2_ORYGL, I1QSC3_ORYGL, I1QSZ5_ORYGL, I1QVR4_ORYGL, I1R0U2_ORYGL, I1R2J8_ORYGL, I1R3I7_ORYGL, I1R8G7_ORYGL
Mostly uncharacterized, incl. Protein EXECUTER 1/2, and Transcription repressor OFP17: I1NJK8_ORYGL, I1NNG2_ORYGL, I1NR18_ORYGL, I1NT58_ORYGL, I1NYB7_ORYGL, I1P5I2_ORYGL, I1P5Q2_ORYGL, I1PFA8_ORYGL, I1PKK8_ORYGL, I1PPN8_ORYGL, I1PUH0_ORYGL, I1Q0X6_ORYGL, I1QA75_ORYGL, I1QAU7_ORYGL, I1QD77_ORYGL, I1QDV6_ORYGL, I1QH34_ORYGL, I1QH56_ORYGL, I1QI28_ORYGL, I1QK73_ORYGL, I1QQN2_ORYGL, I1QSC3_ORYGL, I1QSZ5_ORYGL, I1R3I7_ORYGL
Mixed, incl. Transcription repressor OFP17, and Protein WVD2-like 5/6: I1NR18_ORYGL, I1NT58_ORYGL, I1NYB7_ORYGL, I1PKK8_ORYGL, I1PUH0_ORYGL, I1QA75_ORYGL, I1QAU7_ORYGL, I1QD77_ORYGL, I1QH34_ORYGL, I1QH56_ORYGL, I1QI28_ORYGL, I1R3I7_ORYGL
Mixed, incl. Transcription repressor OFP17, and Protein WVD2-like 5/6: I1NR18_ORYGL, I1NT58_ORYGL, I1NYB7_ORYGL, I1PKK8_ORYGL, I1QD77_ORYGL, I1R3I7_ORYGL
Transcription factor DIVARICATA-like, and SANT domain: I1NL18_ORYGL, I1P4G2_ORYGL, I1PYS2_ORYGL, I1PZY6_ORYGL, I1Q0Q4_ORYGL
Protein EXECUTER 1/2, and mRNA stabilization: I1NJK8_ORYGL, I1QDV6_ORYGL, I1QK73_ORYGL, I1QQN2_ORYGL, I1QSZ5_ORYGL
Mixed, incl. Protein JASON, and Domain of unknown function (DUF3527): I1P2Y7_ORYGL, I1P4C3_ORYGL, I1P7D7_ORYGL, I1PMM6_ORYGL, I1PQR0_ORYGL, I1PSS5_ORYGL, I1PXY5_ORYGL, I1Q152_ORYGL, I1Q156_ORYGL, I1QVR4_ORYGL, I1R0U2_ORYGL, I1R2J8_ORYGL, I1R8G7_ORYGL
Mixed, incl. Domain of unknown function (DUF3527), and Protein JASON: I1P2Y7_ORYGL, I1PMM6_ORYGL, I1PSS5_ORYGL, I1QVR4_ORYGL, I1R8G7_ORYGL
Mixed, incl. Protein JASON, and Haem oxygenase HugZ-like superfamily: I1P4C3_ORYGL, I1P7D7_ORYGL, I1PXY5_ORYGL, I1Q156_ORYGL, I1R0U2_ORYGL, I1R2J8_ORYGL
Mostly uncharacterized, incl. Late embryogenesis abundant protein, LEA_3 subgroup, and Non-specific lipid-transfer protein-like: I1NLD2_ORYGL, I1NZ52_ORYGL, I1P4F4_ORYGL, I1PF67_ORYGL, I1PGK4_ORYGL, I1PVQ7_ORYGL, I1Q2M8_ORYGL, I1Q8M4_ORYGL, I1Q9V4_ORYGL, I1QUI6_ORYGL, I1QUI7_ORYGL, I1R8W4_ORYGL
Mixed, incl. Late embryogenesis abundant protein, LEA_3 subgroup, and Non-specific lipid-transfer protein-like: I1NZ52_ORYGL, I1PF67_ORYGL, I1Q2M8_ORYGL, I1Q9V4_ORYGL, I1QUI6_ORYGL, I1QUI7_ORYGL, I1R8W4_ORYGL
Mixed, incl. EPIDERMAL PATTERNING FACTOR-like protein, and Allene oxide cyclase/Dirigent protein: I1NLD2_ORYGL, I1P4F4_ORYGL, I1PGK4_ORYGL, I1PVQ7_ORYGL, I1Q8M4_ORYGL
Mixed, incl. Collagen formation, and SMN complex: I1NKB2_ORYGL, I1NUB9_ORYGL, I1NXB2_ORYGL, I1NXI6_ORYGL, I1NXI7_ORYGL, I1PMH9_ORYGL, I1Q114_ORYGL, I1QP18_ORYGL, I1QZE6_ORYGL, I1R0H2_ORYGL, I1R6C4_ORYGL, I1R6C5_ORYGL
SMN complex, and Collagen formation: I1NKB2_ORYGL, I1Q114_ORYGL, I1QZE6_ORYGL, I1R0H2_ORYGL, I1R6C4_ORYGL, I1R6C5_ORYGL
Mixed, incl. Regulation of secondary metabolite biosynthetic process, and Domain of unknown function (DUF4220): I1PBI8_ORYGL, I1PE44_ORYGL, I1QRS6_ORYGL, I1QY29_ORYGL, I1R732_ORYGL
Mixed, incl. Amidohydrolase, and ZC3H15/TMA46 family, C-terminal: I1NRU7_ORYGL, I1P5A3_ORYGL, I1P6E2_ORYGL, I1PBV2_ORYGL, I1PMW2_ORYGL
Mixed, incl. Stromal side of plastid thylakoid membrane, and PAP_fibrillin: I1P5I1_ORYGL, I1PD77_ORYGL, I1PFZ2_ORYGL, I1PL83_ORYGL, I1PXG2_ORYGL, I1QV66_ORYGL
Mixed, incl. Pepsin-like domain, and Casparian strip membrane protein/CASP-like protein: I1NKC8_ORYGL, I1P471_ORYGL, I1P4B5_ORYGL, I1PA33_ORYGL, I1PLX6_ORYGL, I1Q529_ORYGL
Mixed, incl. Protein of unknown function DUF1997, and Domain of unknown function (DUF3444): I1NUT9_ORYGL, I1P6U3_ORYGL, I1P7Z0_ORYGL, I1PC42_ORYGL, I1PRG0_ORYGL, I1QCI6_ORYGL, I1QP29_ORYGL, I1QP30_ORYGL, I1QP32_ORYGL, I1R615_ORYGL
Protein of unknown function DUF1997, and Domain of unknown function (DUF3444): I1NUT9_ORYGL, I1P7Z0_ORYGL, I1QCI6_ORYGL, I1QP29_ORYGL, I1QP30_ORYGL
